Organism: Cohnella pontilimi. Proteins placed by automatic annotation (unreviewed entries).

Sub-pathway: 5-phospho-alpha-D-ribose 1-diphosphate from D-ribose 5-phosphate (route I)
Step 1 of 1: ribose-phosphate diphosphokinase (EC 2.7.6.1). Genes: prs (E5161_19995, A0A4U0F256), prs (E5161_18405, A0A4V5LRV1)
  D-ribose 5-phosphate + ATP = 5-phospho-alpha-D-ribose 1-diphosphate + AMP + H(+) [RHEA:15609]

Not placed at a step:
Member: phosphopentomutase (EC 5.4.2.7). Genes: deoB (E5161_03235, A0A4U0FHJ6)
  alpha-D-ribose 1-phosphate = D-ribose 5-phosphate [RHEA:18793]
  2-deoxy-alpha-D-ribose 1-phosphate = 2-deoxy-D-ribose 5-phosphate [RHEA:27658]

Pathway: 5-phospho-alpha-D-ribose 1-diphosphate biosynthesis (metabolic intermediate biosynthesis) in Cohnella pontilimi.
